Entner-Doudoroff pathway in Pelagerythrobacter marensis KCTC 22370

Genome GCF_001028625.1 (Alphaproteobacteria); 1 of 1 orthologous groups present.

- Eda, 2-keto-3-deoxy-6-phosphogluconate aldolase (COG0800; EC 4.1.2.14): AM2010_RS01265 (WP_047805536.1, 204 aa)
